Pathway: Fructose and mannose metabolism - Desulfitobacterium dichloroeliminans
KEGG pathway ddl00051
Organism: Desulfitobacterium dichloroeliminans (Prokaryotes > Bacteria > Clostridia > Desulfitobacterium)
The steps and any description are KEGG's general ones. This genome's genes are matched to them by orthology.
Class: Metabolism > Carbohydrate metabolism

Reactions
* D-Fructose 6-phosphate => D-Fructose 1,6-bisphosphate. ATP + D-Fructose 6-phosphate <=> ADP + D-Fructose 1,6-bisphosphate (R00756, EC 2.7.1.11). Catalysed by 6-phosphofructokinase 1: Desdi_2071; ATP-dependent phosphofructokinase / diphosphate-dependent phosphofructokinase: Desdi_1637.
* D-Fructose 1,6-bisphosphate => D-Fructose 6-phosphate. D-Fructose 1,6-bisphosphate + H2O <=> D-Fructose 6-phosphate + Orthophosphate (R00762, EC 3.1.3.11). Catalysed by fructose-1,6-bisphosphatase II: Desdi_3460.
* D-Fructose 6-phosphate <=> D-Fructose 1,6-bisphosphate. Diphosphate + D-Fructose 6-phosphate <=> Orthophosphate + D-Fructose 1,6-bisphosphate (R00764, EC 2.7.1.90). Catalysed by ATP-dependent phosphofructokinase / diphosphate-dependent phosphofructokinase: Desdi_1637.
* D-Fructose 1,6-bisphosphate <=> D-Glyceraldehyde 3-phosphate. D-Fructose 1,6-bisphosphate <=> Glycerone phosphate + D-Glyceraldehyde 3-phosphate (R01068, EC 4.1.2.13). Catalysed by fructose-bisphosphate aldolase, class II: Desdi_3462; fructose-bisphosphate aldolase / 2-amino-3,7-dideoxy-D-threo-hept-6-ulosonate synthase: Desdi_3051.
* D-Glyceraldehyde 3-phosphate <=> Glycerone phosphate (R01015, EC 5.3.1.1). Catalysed by triosephosphate isomerase (TIM): Desdi_3369.
* D-Fructose 1-phosphate <=> Glycerone phosphate + D-Glyceraldehyde (R02568, EC 4.1.2.13). Catalysed by fructose-bisphosphate aldolase, class II: Desdi_3462; fructose-bisphosphate aldolase / 2-amino-3,7-dideoxy-D-threo-hept-6-ulosonate synthase: Desdi_3051.
* L-Fuculose 1-phosphate => (S)-Lactaldehyde + Glycerone phosphate. L-Fuculose 1-phosphate <=> Glycerone phosphate + (S)-Lactaldehyde (R02262, EC 4.1.2.17). Catalysed by L-fuculose-phosphate aldolase: Desdi_2653.
* D-Allose 6-phosphate <=> D-Allulose 6-phosphate (R09030, EC 5.3.1.6). Catalysed by ribose 5-phosphate isomerase B: Desdi_3452.
